EMBL GEMs Rhodopirellula islandica K833: Lysine metabolism
Organism: Rhodopirellula islandica K833
6 reactions and 5 genes.
The model file names no subsystems; reactions are grouped by the subsystem or pathway that their identifiers have in BiGG, VMH, KEGG or MetaCyc, so a group may be only a fragment of its pathway.

1. Lysine oxygenase, EC 1.13.12.2
   L-Lysine + O2 → CO2 + H+ + H2O + 5-Aminopentanamide  (cytosol)

2. APENTAMAH, EC 3.5.1.30
   H2O + 5-Aminopentanamide → 5-Aminopentanoate + Ammonia  (cytosol)
   Genes: WP_047812830.1

3. 5-aminopentanoate:2-oxoglutarate aminotransferase, EC 2.6.1.48
   2-Oxoglutarate + 5-Aminopentanoate ⇌ L-Glutamate + 5-Oxopentanoate  (cytosol)

4. Glutarate-semialdehyde:NAD+ oxidoreductase, EC 1.2.1.20
   H2O + Nicotinamide adenine dinucleotide + 5-Oxopentanoate → 2 H+ + Nicotinamide adenine dinucleotide - reduced + Glutarate  (cytosol)
   Genes: WP_047812536.1 or WP_047814414.1 or WP_047815173.1

5. Glutaryl-CoA synthetase, EC 6.2.1.6
   ATP + Coenzyme A + Glutarate → ADP + Phosphate + Glutaryl-CoA  (cytosol)
   Genes: WP_007327387.1

6. Glutaryl-CoA dehydrogenase (citosol), EC 1.3.99.7
   Flavin adenine dinucleotide oxidized + H+ + Glutaryl-CoA → Crotonoyl-CoA + CO2 + Flavin adenine dinucleotide reduced  (cytosol)

Genes: WP_047812830.1, WP_007327387.1, WP_047812536.1, WP_047814414.1, WP_047815173.1